Organism: Gluconobacter kanchanaburiensis NBRC 103587. Proteins placed by automatic annotation (unreviewed entries).

Member: glycerol-3-phosphate dehydrogenase [NAD(P)(+)] (EC 1.1.1.94); glycerol-3-phosphate dehydrogenase (NAD(+)) (EC 1.1.1.8). Genes: gpsA (GKA01_02830, A0A511B3S2)
  sn-glycerol 3-phosphate + NAD(+) = dihydroxyacetone phosphate + NADH + H(+) [RHEA:11092]
  sn-glycerol 3-phosphate + NADP(+) = dihydroxyacetone phosphate + NADPH + H(+) [RHEA:11096]

Pathway: glycerophospholipid metabolism (membrane lipid metabolism) in Gluconobacter kanchanaburiensis NBRC 103587.
